MapMan bin: Multi-process regulation > Rop-GTPase regulatory system > RopGEF guanine nucleotide exchange factor activities > exchange factor (PRONE)
Species: Triticum dicoccoides
Database: MapMan bin assignment (PLAZA 5.0)
Identifier: 27.4.3.1
Parent bin: Multi-process regulation > Rop-GTPase regulatory system > RopGEF guanine nucleotide exchange factor activities

Genes assigned to this bin (22):
- TRIDC1AG041850
- LOC119346859 (rop guanine nucleotide exchange factor 7-like)
- TRIDC1BG066430
- TRIDC2BG061990
- TRIDC6AG059430
- LOC119281461 (rho guanine nucleotide exchange factor 8-like)
- TRIDC3BG058940
- LOC119269587 (rop guanine nucleotide exchange factor 7-like)
- LOC119316798 (rho guanine nucleotide exchange factor 8-like)
- TRIDC2AG058930
- TRIDC3BG049840
- LOC119322798 (rop guanine nucleotide exchange factor 14-like)
- LOC119337445 (rop guanine nucleotide exchange factor 9-like)
- TRIDC1BG036920
- LOC119317561 (rop guanine nucleotide exchange factor 14-like)
- LOC119272065 (rop guanine nucleotide exchange factor 9-like)
- LOC119320429 (rho guanine nucleotide exchange factor 8-like)
- LOC119274933 (rop guanine nucleotide exchange factor 3-like)
- TRIDC5AG050030
- TRIDC5BG053790
- LOC119324615 (rop guanine nucleotide exchange factor 3-like)
- TRIDC3AG040250
